Organism: Mus musculus (translated from human by orthology)

Regulation collected from pathway and interaction resources:
1. Hif1a (Hypoxia-inducible factor 1-alpha) regulates transcription of [this gene product] [HTRIdb; PMID 19828020]
2. Phosphorylation at Ser53 by Prkcg [PhosphoSite]
3. Binding partners, no direction known: Setdb1 [HPRD, SPIKE; PMID 16169070]

Target: Slc38a3
Identifier: Q9DCP2
Protein name: Sodium-coupled neutral amino acid transporter 3